Pyruvate metabolism in Roseivivax isoporae LMG 25204
Subsystem of EMBL GEMs Roseivivax isoporae LMG 25204, a genome-scale metabolic model of Roseivivax isoporae LMG 25204. It holds 8 reactions and 9 genes.
The model file names no subsystems; reactions are grouped by the subsystem or pathway that their identifiers have in BiGG, VMH, KEGG or MetaCyc, so a group may be only a fragment of its pathway.

1. Acetyl-CoA synthetase (ACS), EC 6.2.1.1
   Acetate + ATP + CoA -> Acetyl-CoA + AMP + Diphosphate  (cytosol)
   Genes: WP_043768721.1 or WP_084615550.1 or (WP_043768721.1 and WP_043772213.1)

2. Aldose reductase (acetol) (ALR3)
   Acetol + H+ + NADPH -> (S)-Propane-1,2-diol + NADP+  (cytosol)

3. Lactate racemase (LacR), EC 5.1.2.1
   L-Lactate <-> D-Lactate  (cytosol)

4. D-Lactaldehyde NAD+ oxidoreductase (glutathione-formylating) (LALDO)
   Reduced glutathione + D-Lactaldehyde + NAD+ <-> H+ + (R)-S-Lactoylglutathione + NADH  (cytosol)
   Genes: WP_043770024.1 or WP_043775804.1

5. Oxaloacetate decarboxylase (OAADC), EC 4.1.1.3
   H+ + Oxaloacetate -> CO2 + Pyruvate  (cytosol)
   Genes: WP_043772144.1

6. Pyruvate decarboxylase (PYRDC), EC 4.1.1.1
   H+ + Pyruvate -> Acetaldehyde + CO2  (cytosol)
   Genes: WP_043765195.1

7. Alcohol dehydrogenase  reverse rxn  acetaldehyde   ethanol (ALCD2ir), EC 1.1.1.71
   Acetaldehyde + H+ + NADH -> Ethanol + NAD+  (cytosol)
   Genes: WP_043767679.1 or WP_043773121.1

8. Alcohol dehydrogenase (ethanol) (ALCD2x), EC 1.1.1.71
   Ethanol + NAD+ <-> Acetaldehyde + H+ + NADH  (cytosol)
   Genes: WP_043767679.1 or WP_043773121.1 or WP_043775804.1